A KEGG organism pathway
Organism: Trifolium pratense (red clover) (Eukaryotes > Plants > Eudicots > Pea family)
Derived from the reference map by orthology, which does not show that the pathway is active here.

## Reaction sequence 1
(1) D-Glucose 1-phosphate => UDP-glucose. UTP + D-Glucose 1-phosphate <=> Diphosphate + UDP-glucose (R00289, EC 2.7.7.9). Catalysed by UTP---glucose-1-phosphate uridylyltransferase: 123894801.
(2) UDP-glucose => UDP-6-sulfoquinovose. UDP-glucose + Sulfite <=> UDP-6-sulfoquinovose + H2O (R05775, EC 3.13.1.1). Catalysed by UDP-sulfoquinovose synthase: 123889711.
(3) UDP-6-sulfoquinovose + 1,2-Diacyl-sn-glycerol => Sulfoquinovosyldiacylglycerol. UDP-6-sulfoquinovose + 1,2-Diacyl-sn-glycerol <=> Sulfoquinovosyldiacylglycerol + UDP (R06867). Catalysed by sulfoquinovosyltransferase: 123888405, 123924842.

## Further reactions
  (2R)-3-Sulfolactate <=> 3-Sulfopyruvate. (2R)-3-Sulfolactate + NAD+ <=> 3-Sulfopyruvate + NADH + H+ (R07136, EC 1.1.1.37). Catalysed by malate dehydrogenase: 123884259, 123895777, 123903023; malate dehydrogenase: 123884257, 123895313, 123908701, 123909054, 123918093.

Name of this pathway: Sulfoquinovose metabolism - Trifolium pratense (red clover)
KEGG pathway tpra00566

## Modules complete in this genome
  Sulfoquinovosyldiacylglycerol (SQDG) biosynthesis, glucose-1P => SQDG (M01048)
